Pathway: Arginine and proline metabolism - Hydrocurvibacter mobilis
KEGG pathway hmz00330
Organism: Hydrocurvibacter mobilis (Prokaryotes > Bacteria > Campylobacterota > Hydrocurvibacte)
Projected from a reference pathway through KEGG orthologs, so not all of it need apply to this organism.
Only part of this genome's gene assignments is listed here.
Class: Metabolism > Amino acid metabolism

## Reactions
* L-Arginine => Agmatine. L-Arginine <=> Agmatine + CO2 (R00566, EC 4.1.1.19). Catalysed by arginine decarboxylase: speA (WCX87_05870).
* L-Glutamate => L-Glutamyl 5-phosphate. ATP + L-Glutamate <=> ADP + L-Glutamyl 5-phosphate (R00239, EC 2.7.2.11). Catalysed by glutamate 5-kinase: proB (WCX87_03915), proB (WCX87_07275).
* N-Carbamoylputrescine => Putrescine. N-Carbamoylputrescine + H2O <=> Putrescine + CO2 + Ammonia (R01152, EC 3.5.1.53). Catalysed by N-carbamoylputrescine amidase: aguB (WCX87_01730).
* N1-[(S)-3-amino-3-carboxypropyl]agmatine => N1-(3-Aminopropyl)agmatine. N1-[(S)-3-amino-3-carboxypropyl]agmatine <=> N1-(3-Aminopropyl)agmatine + CO2 (R13284, EC 4.1.1.127). Catalysed by carboxyaminopropylagmatine decarboxylase: nspC (WCX87_05270).
* L-erythro-4-Hydroxyglutamate => (4R)-4-Hydroxy-2-oxoglutarate. L-erythro-4-Hydroxyglutamate + 2-Oxoglutarate <=> (4R)-4-Hydroxy-2-oxoglutarate + L-Glutamate (R05052, EC 2.6.1.1). Catalysed by aspartate aminotransferase: WCX87_05880.

## Modules complete in this genome
* Proline biosynthesis, glutamate => proline (M00015)
